Protein lipoylation via endogenous pathway in Pandoraea faecigallinarum

Class: Protein modification. Proteins placed by automatic annotation (unreviewed entries).

Sub-pathway: protein N(6)-(lipoyl)lysine from octanoyl-[acyl-carrier-protein]
Step 1 of 2: lipoyl(octanoyl) transferase (EC 2.3.1.181). Genes: lipB (AB870_13690, A0A0H3WT44)
  octanoyl-[ACP] + L-lysyl-[protein] = N(6)-octanoyl-L-lysyl-[protein] + holo-[ACP] + H(+) [RHEA:17665]
Step 2 of 2: lipoyl synthase (EC 2.8.1.8). Genes: lipA (AB870_13695, A0A0H3WWE8)
  [[Fe-S] cluster scaffold protein carrying a second [4Fe-4S](2+) cluster] + N(6)-octanoyl-L-lysyl-[protein] + 2 oxidized [2Fe-2S]-[ferredoxin] + 2 S-adenosyl-L-methionine + 4 H(+) = [[Fe-S] cluster scaffold protein] + N(6)-[(R)-dihydrolipoyl]-L-lysyl-[protein] + 4 Fe(3+) + 2 hydrogen sulfide + 2 5'-deoxyadenosine + 2 L-methionine + 2 reduced [2Fe-2S]-[ferredoxin] [RHEA:16585]
